7,8-dihydroneopterin triphosphate biosynthesis in Candidatus Velamenicoccus archaeovorus

Class: Cofactor biosynthesis. Proteins placed by automatic annotation (unreviewed entries).

Sub-pathway: 7,8-dihydroneopterin triphosphate from GTP
Step 1 of 1: GTP cyclohydrolase I (EC 3.5.4.16). Genes: folE (BU251_08015, A0A410P655)
  GTP + H2O = 7,8-dihydroneopterin 3'-triphosphate + formate + H(+) [RHEA:17473]
